Organism: Manihot esculenta
Source: MapMan bin assignment (MapMan store resource 540)

Cytosolic peroxidase (3):
- LOC110627151 (L-ascorbate peroxidase, cytosolic)
- LOC110621319 (L-ascorbate peroxidase 2, cytosolic)
- LOC110613836 (L-ascorbate peroxidase, cytosolic)

Peroxisomal/microsomal peroxidase (3):
- LOC110626416 (L-ascorbate peroxidase 3)
- LOC110618929 (probable L-ascorbate peroxidase 3, peroxisomal)
- manes.02g105800

Plastidial peroxidase (2):
- LOC110606939 (probable L-ascorbate peroxidase 6, chloroplastic/mitochondrial)
- LOC110606978 (probable L-ascorbate peroxidase 6, chloroplastic/mitochondrial)

Monodehydroascorbate reductase (4):
LOC110602725 LOC110629838 manes.08g023200 manes.09g058800

Dehydroascorbate reductase (2):
- LOC110601236 (glutathione S-transferase DHAR3, chloroplastic)
- LOC110623873 (glutathione S-transferase DHAR2)

Glutathione reductase (3):
- LOC110602458 (glutathione reductase, cytosolic)
- LOC110611265 (glutathione reductase, cytosolic)
- LOC110615642 (glutathione reductase, chloroplastic)

Cyt-b561 electron shuttle hemoprotein (6):
- LOC110618034 (transmembrane ascorbate ferrireductase 2)
- LOC110604643 (probable ascorbate-specific transmembrane electron transporter 1)
- LOC110616461 (transmembrane ascorbate ferrireductase 1)
- LOC110605495 (probable transmembrane ascorbate ferrireductase 3)
- LOC110618033 (probable transmembrane ascorbate ferrireductase 4)
- LOC110618432 (transmembrane ascorbate ferrireductase 2)

Metabolism (25):
- LOC110601781 (GDP-L-galactose phosphorylase 1)
- LOC110603108 (sodium-dependent phosphate transport protein 1, chloroplastic)
- LOC110609069 (mannose-6-phosphate isomerase 1)
- LOC110610798 (L-gulonolactone oxidase 3)
- LOC110611232 (GDP-L-galactose phosphorylase 2)
- LOC110614495 (ascorbate transporter, chloroplastic)
- LOC110614556 (phosphomannomutase)
- LOC110615155 (probable L-gulonolactone oxidase 6)
- LOC110615367 (ascorbate transporter, chloroplastic)
- LOC110618621 (mannose-6-phosphate isomerase 1)
- LOC110619427 (phosphomannomutase)
- LOC110619478 (mannose-1-phosphate guanylyltransferase 1)
- LOC110619655 (L-galactose dehydrogenase)
- LOC110620975 (L-galactono-1,4-lactone dehydrogenase, mitochondrial)
- LOC110621205 (GDP-mannose 3,5-epimerase 2)
- LOC110621875 (inositol-phosphate phosphatase)
- LOC110623092 (GDP-mannose 3,5-epimerase 2)
- LOC110623713 (GDP-L-galactose phosphorylase 1)
- LOC110624923 (mannose-1-phosphate guanylyltransferase 1)
- LOC110626904 (L-ascorbate oxidase)
- LOC110627490 (L-ascorbate oxidase)
- manes.10g090900
- manes.15g034700
- manes.16g048500
- manes.s030900

MapMan bin: Redox homeostasis > ascorbate-based redox regulation
Identifier: 10.5
Parent bin: Redox homeostasis
Child terms with annotated genes: Redox homeostasis > ascorbate-based redox regulation > cytosolic ascorbate peroxidase (APX) (3); Redox homeostasis > ascorbate-based redox regulation > peroxisomal/microsomal ascorbate peroxidase (APX) (3); Redox homeostasis > ascorbate-based redox regulation > plastidial ascorbate peroxidase (APX) (2); Redox homeostasis > ascorbate-based redox regulation > monodehydroascorbate reductase (MDAR) (4); Redox homeostasis > ascorbate-based redox regulation > dehydroascorbate reductase (DHAR) (2); Redox homeostasis > ascorbate-based redox regulation > glutathione reductase (GR) (3); Redox homeostasis > ascorbate-based redox regulation > cyt-b561 electron shuttle hemoprotein (CYBASC) (6); Redox homeostasis > ascorbate-based redox regulation > ascorbate metabolism (25)
